Organism: Defluviicoccus vanus. Proteins placed by automatic annotation (unreviewed entries).

Other members. Genes: acpP (HQ394_03240, A0A7H1MYM7)

Pathway: KDO(2)-lipid A biosynthesis (glycolipid biosynthesis) in Defluviicoccus vanus.
